Organism: Cajanus cajan
Source: PlantRegMap
Method: promoter scan with the factor's binding motif, no further support

Genes with the motif in their promoter (402):
C.cajan_00009, C.cajan_00129, C.cajan_00152, C.cajan_00217, C.cajan_00219, C.cajan_00314, C.cajan_00741, C.cajan_00964, C.cajan_00983, C.cajan_01046, C.cajan_01051, C.cajan_01153, C.cajan_01163, C.cajan_01277, C.cajan_01414, C.cajan_01459, C.cajan_01541, C.cajan_02158, C.cajan_02330, C.cajan_02443, C.cajan_02683, C.cajan_02791, C.cajan_02944, C.cajan_02950, C.cajan_02960,
C.cajan_02967, C.cajan_03012, C.cajan_03035, C.cajan_03324, C.cajan_03374, C.cajan_03417, C.cajan_03470, C.cajan_03548, C.cajan_03577, C.cajan_03750, C.cajan_04143, C.cajan_04412, C.cajan_04649, C.cajan_04656, C.cajan_04943, C.cajan_05015, C.cajan_05253, C.cajan_05380, C.cajan_05526, C.cajan_05616, C.cajan_05631, C.cajan_05650, C.cajan_05840, C.cajan_05863, C.cajan_05907,
C.cajan_05955, C.cajan_06138, C.cajan_06142, C.cajan_06199, C.cajan_06434, C.cajan_06501, C.cajan_06562, C.cajan_06578, C.cajan_06640, C.cajan_06697, C.cajan_06780, C.cajan_06920, C.cajan_06981, C.cajan_07092, C.cajan_07099, C.cajan_07419, C.cajan_07462, C.cajan_07511, C.cajan_07642, C.cajan_07643, C.cajan_07839, C.cajan_07841, C.cajan_07891, C.cajan_07928, C.cajan_08111,
C.cajan_08223, C.cajan_08242, C.cajan_08266, C.cajan_08501, C.cajan_08530, C.cajan_08820, C.cajan_08969, C.cajan_09019, C.cajan_09138, C.cajan_09246, C.cajan_09605, C.cajan_09656, C.cajan_09784, C.cajan_09832, C.cajan_09886, C.cajan_09938, C.cajan_09974, C.cajan_10054, C.cajan_10065, C.cajan_10156, C.cajan_10511, C.cajan_10922, C.cajan_11160, C.cajan_11217, C.cajan_11256,
C.cajan_11270, C.cajan_11282, C.cajan_11393, C.cajan_11426, C.cajan_11504, C.cajan_11554, C.cajan_11660, C.cajan_11678, C.cajan_11785, C.cajan_11872, C.cajan_11937, C.cajan_11938, C.cajan_12008, C.cajan_12121, C.cajan_12133, C.cajan_12325, C.cajan_12349, C.cajan_12578, C.cajan_12851, C.cajan_12888, C.cajan_13101, C.cajan_13369, C.cajan_13422, C.cajan_13973, C.cajan_14055,
C.cajan_14376, C.cajan_14391, C.cajan_14392, C.cajan_14432, C.cajan_14465, C.cajan_14485, C.cajan_14583, C.cajan_14625, C.cajan_14626, C.cajan_14719, C.cajan_14909, C.cajan_15059, C.cajan_15266, C.cajan_15267, C.cajan_15283, C.cajan_15393, C.cajan_15500, C.cajan_15518, C.cajan_15585, C.cajan_15600, C.cajan_15713, C.cajan_15956, C.cajan_16380, C.cajan_16465, C.cajan_16506,
C.cajan_16635, C.cajan_16658, C.cajan_16970, C.cajan_17300, C.cajan_17348, C.cajan_17357, C.cajan_17425, C.cajan_17737, C.cajan_17759, C.cajan_17955, C.cajan_18190, C.cajan_18332, C.cajan_18595, C.cajan_18724, C.cajan_18963, C.cajan_19159, C.cajan_19172, C.cajan_19173, C.cajan_19418, C.cajan_19656, C.cajan_19762, C.cajan_19790, C.cajan_19907, C.cajan_19914, C.cajan_20199,
C.cajan_20211, C.cajan_20219, C.cajan_20235, C.cajan_20277, C.cajan_20279, C.cajan_20302, C.cajan_20443, C.cajan_20736, C.cajan_21249, C.cajan_21656, C.cajan_21913, C.cajan_21973, C.cajan_22146, C.cajan_22357, C.cajan_22425, C.cajan_22460, C.cajan_22616, C.cajan_22917, C.cajan_23138, C.cajan_23300, C.cajan_23509, C.cajan_23683, C.cajan_23694, C.cajan_23704, C.cajan_24278,
C.cajan_24361, C.cajan_24492, C.cajan_24652, C.cajan_24663, C.cajan_25016, C.cajan_25026, C.cajan_25257, C.cajan_25345, C.cajan_25478, C.cajan_25493, C.cajan_25645, C.cajan_25714, C.cajan_25725, C.cajan_25908, C.cajan_25921, C.cajan_26308, C.cajan_26442, C.cajan_26661, C.cajan_26761, C.cajan_26830, C.cajan_26953, C.cajan_27087, C.cajan_27380, C.cajan_27390, C.cajan_27410,
C.cajan_27515, C.cajan_27555, C.cajan_27559, C.cajan_27574, C.cajan_27974, C.cajan_28151, C.cajan_28449, C.cajan_28495, C.cajan_28533, C.cajan_28701, C.cajan_28730, C.cajan_28732, C.cajan_28734, C.cajan_28896, C.cajan_28942, C.cajan_29074, C.cajan_29250, C.cajan_29281, C.cajan_29471, C.cajan_29496, C.cajan_29611, C.cajan_29974, C.cajan_30056, C.cajan_30203, C.cajan_30548,
C.cajan_30922, C.cajan_31093, C.cajan_31238, C.cajan_31272, C.cajan_31394, C.cajan_31775, C.cajan_31886, C.cajan_32190, C.cajan_32349, C.cajan_32494, C.cajan_32783, C.cajan_32844, C.cajan_32950, C.cajan_33029, C.cajan_33301, C.cajan_33494, C.cajan_33612, C.cajan_33647, C.cajan_33694, C.cajan_33783, C.cajan_33977, C.cajan_33998, C.cajan_34019, C.cajan_34101, C.cajan_34340,
C.cajan_34790, C.cajan_35350, C.cajan_35676, C.cajan_35742, C.cajan_35850, C.cajan_35898, C.cajan_35905, C.cajan_35910, C.cajan_35984, C.cajan_36254, C.cajan_36287, C.cajan_36530, C.cajan_36574, C.cajan_36633, C.cajan_37225, C.cajan_37279, C.cajan_37337, C.cajan_38304, C.cajan_38457, C.cajan_38497, C.cajan_38571, C.cajan_38580, C.cajan_38643, C.cajan_38650, C.cajan_38731,
C.cajan_38738, C.cajan_38808, C.cajan_38877, C.cajan_39049, C.cajan_39280, C.cajan_39450, C.cajan_39678, C.cajan_39783, C.cajan_40096, C.cajan_40101, C.cajan_40102, C.cajan_40282, C.cajan_40351, C.cajan_40402, C.cajan_40497, C.cajan_40502, C.cajan_40843, C.cajan_40939, C.cajan_41048, C.cajan_41224, C.cajan_41436, C.cajan_41520, C.cajan_41533, C.cajan_41676, C.cajan_41755,
C.cajan_41785, C.cajan_41955, C.cajan_42145, C.cajan_42301, C.cajan_42304, C.cajan_42319, C.cajan_42474, C.cajan_42570, C.cajan_42685, C.cajan_42805, C.cajan_42881, C.cajan_42975, C.cajan_43012, C.cajan_43077, C.cajan_43166, C.cajan_43214, C.cajan_43346, C.cajan_43384, C.cajan_43385, C.cajan_43387, C.cajan_43445, C.cajan_43506, C.cajan_43509, C.cajan_43531, C.cajan_43533,
C.cajan_43914, C.cajan_43978, C.cajan_43992, C.cajan_44057, C.cajan_44331, C.cajan_44417, C.cajan_44429, C.cajan_44430, C.cajan_44583, C.cajan_44717, C.cajan_44917, C.cajan_44918, C.cajan_44919, C.cajan_45071, C.cajan_45242, C.cajan_45452, C.cajan_45459, C.cajan_45593, C.cajan_45632, C.cajan_45818, C.cajan_45883, C.cajan_45889, C.cajan_45960, C.cajan_45972, C.cajan_46013,
C.cajan_46285, C.cajan_46327, C.cajan_46339, C.cajan_46445, C.cajan_46540, C.cajan_46631, C.cajan_46663, C.cajan_46796, C.cajan_46804, C.cajan_46806, C.cajan_46971, C.cajan_47074, C.cajan_47268, C.cajan_47373, C.cajan_47389, C.cajan_47514, C.cajan_47518, C.cajan_47523, C.cajan_47575, C.cajan_47733, C.cajan_47859, C.cajan_47924, C.cajan_48236, C.cajan_48369, C.cajan_48520,
C.cajan_48565, C.cajan_48660

Regulon: C.cajan_07410 targets
